Lysine biosynthesis - Bathymodiolus thermophilus thioautotrophic gill symbiont
KEGG pathway bthg00300
Organism: Bathymodiolus thermophilus thioautotrophic gill symbiont (Prokaryotes > Bacteria > other Gammaproteobacteria > unclassified Gammaproteobacteria)
The steps and any description are KEGG's general ones. This genome's genes are matched to them by orthology.
Class: Metabolism > Amino acid metabolism

[Lysine biosynthesis, succinyl-DAP pathway, aspartate => lysine (module M00016, complete in this genome)]
(1) L-Aspartate => 4-Phospho-L-aspartate. ATP + L-Aspartate <=> ADP + 4-Phospho-L-aspartate (R00480, EC 2.7.2.4). Catalysed by aspartate kinase: MS2017_1135.
(2) 4-Phospho-L-aspartate => L-Aspartate 4-semialdehyde. L-Aspartate 4-semialdehyde + Orthophosphate + NADP+ <=> 4-Phospho-L-aspartate + NADPH + H+ (R02291, EC 1.2.1.11). Catalysed by aspartate-semialdehyde dehydrogenase: MS2017_0250.
(3) L-Aspartate 4-semialdehyde => (2S,4S)-4-Hydroxy-2,3,4,5-tetrahydrodipicolinate. L-Aspartate 4-semialdehyde + Pyruvate <=> (2S,4S)-4-Hydroxy-2,3,4,5-tetrahydrodipicolinate + H2O (R10147, EC 4.3.3.7). Catalysed by 4-hydroxy-tetrahydrodipicolinate synthase: MS2017_0421.
(4) (2S,4S)-4-Hydroxy-2,3,4,5-tetrahydrodipicolinate => 2,3,4,5-Tetrahydrodipicolinate. 2,3,4,5-Tetrahydrodipicolinate + NAD+ + H2O <=> (2S,4S)-4-Hydroxy-2,3,4,5-tetrahydrodipicolinate + NADH + H+ (R04198, EC 1.17.1.8). Catalysed by 4-hydroxy-tetrahydrodipicolinate reductase: MS2017_1682. Alternatively: 2,3,4,5-Tetrahydrodipicolinate + NADP+ + H2O <=> (2S,4S)-4-Hydroxy-2,3,4,5-tetrahydrodipicolinate + NADPH + H+ (R04199, EC 1.17.1.8). Catalysed by 4-hydroxy-tetrahydrodipicolinate reductase: MS2017_1682.
(5) 2,3,4,5-Tetrahydrodipicolinate => N-Succinyl-2-L-amino-6-oxoheptanedioate. Succinyl-CoA + 2,3,4,5-Tetrahydrodipicolinate + H2O <=> CoA + N-Succinyl-2-L-amino-6-oxoheptanedioate (R04365, EC 2.3.1.117). Catalysed by 2,3,4,5-tetrahydropyridine-2,6-dicarboxylate N-succinyltransferase: MS2017_2071.
(6) N-Succinyl-2-L-amino-6-oxoheptanedioate <=> N-Succinyl-LL-2,6-diaminoheptanedioate. N-Succinyl-LL-2,6-diaminoheptanedioate + 2-Oxoglutarate <=> N-Succinyl-2-L-amino-6-oxoheptanedioate + L-Glutamate (R04475, EC 2.6.1.17). Catalysed by acetylornithine/N-succinyldiaminopimelate aminotransferase: MS2017_0890.
(7) N-Succinyl-LL-2,6-diaminoheptanedioate => LL-2,6-Diaminoheptanedioate. N-Succinyl-LL-2,6-diaminoheptanedioate + H2O <=> Succinate + LL-2,6-Diaminoheptanedioate (R02734, EC 3.5.1.18). Catalysed by succinyl-diaminopimelate desuccinylase: MS2017_0403.
(8) LL-2,6-Diaminoheptanedioate <=> meso-2,6-Diaminoheptanedioate (R02735, EC 5.1.1.7). Catalysed by diaminopimelate epimerase: MS2017_1018.
(9) meso-2,6-Diaminoheptanedioate => L-Lysine. meso-2,6-Diaminoheptanedioate <=> L-Lysine + CO2 (R00451, EC 4.1.1.20). Catalysed by diaminopimelate decarboxylase: MS2017_1990.

[Further reactions]
  meso-2,6-Diaminoheptanedioate => UDP-N-acetylmuramoyl-L-alanyl-gamma-D-glutamyl-meso-2,6-diaminopimelate. ATP + UDP-N-acetylmuramoyl-L-alanyl-D-glutamate + meso-2,6-Diaminoheptanedioate <=> ADP + Orthophosphate + UDP-N-acetylmuramoyl-L-alanyl-gamma-D-glutamyl-meso-2,6-diaminopimelate (R02788, EC 6.3.2.13). Catalysed by UDP-N-acetylmuramoyl-L-alanyl-D-glutamate--2,6-diaminopimelate ligase: MS2017_1867.
  UDP-N-acetylmuramoyl-L-alanyl-gamma-D-glutamyl-meso-2,6-diaminopimelate => UDP-N-acetylmuramoyl-L-alanyl-D-glutamyl-6-carboxy-L-lysyl-D-alanyl-D-alanine. ATP + UDP-N-acetylmuramoyl-L-alanyl-gamma-D-glutamyl-meso-2,6-diaminopimelate + D-Alanyl-D-alanine <=> ADP + Orthophosphate + UDP-N-acetylmuramoyl-L-alanyl-D-glutamyl-6-carboxy-L-lysyl-D-alanyl-D-alanine (R04617, EC 6.3.2.10). Catalysed by UDP-N-acetylmuramoyl-tripeptide--D-alanyl-D-alanine ligase: MS2017_1871.
  L-Homoserine <=> L-Aspartate 4-semialdehyde. L-Homoserine + NAD+ <=> L-Aspartate 4-semialdehyde + NADH + H+ (R01773, EC 1.1.1.3). Catalysed by homoserine dehydrogenase: MS2017_0551.
  L-Homoserine <=> L-Aspartate 4-semialdehyde. L-Homoserine + NADP+ <=> L-Aspartate 4-semialdehyde + NADPH + H+ (R01775, EC 1.1.1.3). Catalysed by homoserine dehydrogenase: MS2017_0551.

[Modules complete in this genome]
  Lysine biosynthesis, succinyl-DAP pathway, aspartate => lysine (M00016)
